Organism: Coffea canephora
Source: PlantRegMap
Method: promoter scan with the factor's binding motif, no further support

Genes with the motif in their promoter (310):
Cc04_g11500, Cc03_g01840, Cc01_g17650, Cc06_g08500, Cc00_g16770, Cc05_g07420, Cc03_g06160, Cc10_g06920, Cc11_g15370, Cc00_g07140, Cc08_g09070, Cc02_g02310, Cc06_g14920, Cc03_g01520, Cc04_g05860, Cc04_g14360, Cc08_g06090, Cc01_g17700, Cc06_g14610, Cc07_g04680, Cc10_g02290, Cc02_g12060, Cc00_g10800, Cc02_g26950, Cc03_g07050,
Cc04_g00730, Cc09_g06310, Cc03_g11460, Cc00_g25650, Cc09_g00130, Cc02_g28080, Cc08_g07910, Cc05_g11890, Cc00_g29790, Cc02_g18850, Cc04_g13690, Cc01_g18850, Cc02_g28950, Cc11_g08450, Cc01_g00260, Cc02_g38550, Cc00_g16200, Cc06_g20710, Cc05_g10530, Cc01_g19940, Cc00_g20930, Cc03_g06300, Cc07_g15760, Cc08_g09820, Cc09_g06870,
Cc03_g13260, Cc06_g19620, Cc06_g00810, Cc00_g33420, Cc02_g05640, Cc01_g07680, Cc03_g04740, Cc07_g20840, Cc02_g01660, Cc06_g05960, Cc04_g12020, Cc02_g03060, Cc09_g10230, Cc02_g15360, Cc04_g01310, Cc06_g02390, Cc00_g16210, Cc11_g11450, Cc01_g17230, Cc09_g04100, Cc02_g32710, Cc08_g08200, Cc05_g03780, Cc05_g13510, Cc05_g01700,
Cc01_g17640, Cc06_g02450, Cc06_g17210, Cc11_g02220, Cc00_g24120, Cc07_g17280, Cc08_g16230, Cc03_g07260, Cc04_g00870, Cc05_g13220, Cc10_g07800, Cc01_g18120, Cc01_g18030, Cc05_g11630, Cc02_g08550, Cc06_g16710, Cc02_g10620, Cc01_g07400, Cc07_g05330, Cc03_g13720, Cc00_g13830, Cc06_g15980, Cc03_g14000, Cc08_g14780, Cc00_g17100,
Cc07_g10030, Cc01_g12690, Cc02_g12570, Cc05_g13320, Cc02_g16000, Cc04_g14250, Cc10_g13260, Cc04_g01250, Cc00_g13690, Cc08_g15800, Cc03_g00680, Cc00_g00110, Cc00_g30460, Cc00_g21440, Cc02_g11410, Cc00_g32390, Cc08_g09750, Cc11_g07060, Cc07_g02790, Cc11_g11800, Cc08_g11350, Cc08_g05080, Cc09_g05630, Cc06_g03460, Cc06_g02590,
Cc00_g12340, Cc04_g14710, Cc02_g22670, Cc09_g02210, Cc03_g01080, Cc09_g04630, Cc05_g00300, Cc02_g33990, Cc07_g10420, Cc06_g08510, Cc06_g23020, Cc08_g10650, Cc04_g09200, Cc00_g02990, Cc05_g08720, Cc11_g16810, Cc02_g29450, Cc01_g05440, Cc09_g06100, Cc07_g13860, Cc05_g12170, Cc06_g04490, Cc08_g04430, Cc03_g13550, Cc05_g04610,
Cc00_g08650, Cc04_g06680, Cc04_g16300, Cc00_g19220, Cc08_g16080, Cc06_g02710, Cc11_g14870, Cc03_g01510, Cc01_g01610, Cc06_g05240, Cc02_g21810, Cc02_g22940, Cc07_g08800, Cc06_g10790, Cc03_g04610, Cc11_g07830, Cc04_g11950, Cc06_g16290, Cc03_g05000, Cc11_g03940, Cc02_g08360, Cc07_g10650, Cc02_g01160, Cc06_g12230, Cc08_g01990,
Cc04_g02710, Cc07_g07230, Cc04_g03620, Cc01_g10750, Cc00_g22570, Cc09_g10140, Cc02_g30150, Cc07_g15160, Cc02_g18860, Cc08_g11590, Cc00_g17990, Cc02_g18960, Cc08_g04420, Cc06_g06240, Cc06_g17690, Cc00_g33010, Cc03_g15880, Cc11_g02160, Cc10_g10060, Cc06_g15740, Cc07_g12680, Cc05_g06010, Cc11_g15280, Cc11_g16760, Cc06_g17890,
Cc11_g06150, Cc07_g15770, Cc06_g10510, Cc06_g01210, Cc05_g11740, Cc02_g03570, Cc11_g08140, Cc10_g05760, Cc00_g19900, Cc10_g05020, Cc06_g22250, Cc02_g37270, Cc05_g04350, Cc06_g07130, Cc03_g05490, Cc00_g06300, Cc11_g09270, Cc08_g15830, Cc11_g02170, Cc01_g01040, Cc01_g00520, Cc02_g36520, Cc00_g26460, Cc03_g09920, Cc00_g26480,
Cc09_g04430, Cc05_g02460, Cc06_g23360, Cc06_g07900, Cc01_g04190, Cc03_g11260, Cc01_g17810, Cc01_g11030, Cc06_g17670, Cc11_g12060, Cc08_g16500, Cc04_g14460, Cc02_g24170, Cc00_g22110, Cc00_g02930, Cc00_g29120, Cc07_g16280, Cc08_g10880, Cc02_g16120, Cc08_g15190, Cc02_g10900, Cc06_g07640, Cc02_g25580, Cc02_g11050, Cc01_g01600,
Cc01_g16730, Cc02_g08050, Cc02_g25710, Cc03_g00930, Cc10_g01600, Cc02_g36390, Cc00_g04990, Cc09_g09540, Cc00_g26220, Cc07_g17270, Cc02_g35870, Cc04_g08080, Cc11_g10420, Cc05_g13880, Cc04_g06270, Cc10_g03660, Cc10_g03610, Cc01_g00010, Cc02_g08930, Cc02_g04930, Cc02_g30140, Cc03_g03000, Cc06_g17050, Cc00_g10390, Cc01_g17800,
Cc01_g18210, Cc10_g00370, Cc11_g03030, Cc06_g02380, Cc04_g03910, Cc05_g01070, Cc06_g07380, Cc07_g12020, Cc04_g15730, Cc01_g03060, Cc02_g27010, Cc11_g12480, Cc11_g09930, Cc06_g04150, Cc01_g10020, Cc04_g08330, Cc00_g23940, Cc11_g14880, Cc07_g13390, Cc07_g06620, Cc09_g04070, Cc05_g10420, Cc02_g11760, Cc00_g30900, Cc04_g12690,
Cc07_g15670, Cc07_g19620, Cc02_g03090, Cc00_g03710, Cc10_g06430, Cc01_g20770, Cc06_g04270, Cc02_g08180, Cc11_g13020, Cc06_g01250

Regulon: Cc10_g01900 targets
